GMP biosynthesis in Ureibacillus sinduriensis BLB-1 = JCM 15800

Class: Purine metabolism. Proteins placed by automatic annotation (unreviewed entries).

Sub-pathway: GMP from XMP (L-Gln route)
Step 1 of 1: GMP synthase (glutamine-hydrolyzing) (EC 6.3.5.2). Genes: guaA (CD33_03700, A0A0A3IQW9)
  XMP + L-glutamine + ATP + H2O = GMP + L-glutamate + AMP + diphosphate + 2 H(+) [RHEA:11680]
